Oxidative phosphorylation in Paenibacillus selenitireducens

Class: Energy metabolism. Proteins placed by automatic annotation (unreviewed entries).

Member: cytochrome-c oxidase (EC 7.1.1.9). Genes: BVG16_19980 (A0A1T2X7E8)
  4 Fe(II)-[cytochrome c] + O2 + 8 H(+)(in) = 4 Fe(III)-[cytochrome c] + 2 H2O + 4 H(+)(out) [RHEA:11436]
Member: cytochrome-c oxidase (EC 7.1.1.9). Genes: BVG16_25180 (A0A1T2X2C3)
  4 Fe(II)-[cytochrome c] + O2 + 8 H(+)(in) = 4 Fe(III)-[cytochrome c] + 2 H2O + 4 H(+)(out) [RHEA:11436]
  2 a quinol + O2 = 2 a quinone + 2 H2O [RHEA:55376]
